Acetyl-CoA biosynthesis in Staphylococcus xylosus

Class: Metabolic intermediate biosynthesis. Proteins placed by automatic annotation (unreviewed entries).

Sub-pathway: acetyl-CoA from acetate
Step 2 of 2: phosphate acetyltransferase (EC 2.3.1.8). Genes: A7KJJ6
  acetyl-CoA + phosphate = acetyl phosphate + CoA [RHEA:19521]
